LPS lipid A biosynthesis in Bradyrhizobium manausense

Class: Bacterial outer membrane biogenesis. Proteins placed by automatic annotation (unreviewed entries).

Member: glucosamine-1-phosphate N-acetyltransferase (EC 2.3.1.157); UDP-N-acetylglucosamine diphosphorylase (EC 2.7.7.23). Genes: glmU (AOQ71_31770, A0A0R3D1V5)
  alpha-D-glucosamine 1-phosphate + acetyl-CoA = N-acetyl-alpha-D-glucosamine 1-phosphate + CoA + H(+) [RHEA:13725]
  N-acetyl-alpha-D-glucosamine 1-phosphate + UTP + H(+) = UDP-N-acetyl-alpha-D-glucosamine + diphosphate [RHEA:13509]
Member: UDP-3-O-(3-hydroxymyristoyl)glucosamine N-acyltransferase (EC 2.3.1.191). Genes: lpxD (AOQ71_33020, A0A0R3D1K9)
  a UDP-3-O-[(3R)-3-hydroxyacyl]-alpha-D-glucosamine + a (3R)-hydroxyacyl-[ACP] = a UDP-2-N,3-O-bis[(3R)-3-hydroxyacyl]-alpha-D-glucosamine + holo-[ACP] + H(+) [RHEA:53836]
Member: lipid-A-disaccharide synthase (EC 2.4.1.182). Genes: lpxB (AOQ71_33000, A0A0R3D0Y5)
  a lipid X + a UDP-2-N,3-O-bis[(3R)-3-hydroxyacyl]-alpha-D-glucosamine = a lipid A disaccharide + UDP + H(+) [RHEA:67828]
